One subsystem of 16bestgem Dictyota dichotoma MALE, a genome-scale metabolic model of Dictyota dichotoma: 9 reactions and 27 genes.

1. RXN-13443
   (5Z,8Z,11Z,14Z,17Z)-3-oxodocosapentaenoyl-CoA + NAD(P)H + H+ => (3R,5Z,8Z,11Z,14Z,17Z)-3-hydroxydocosapentaenoyl-CoA + NAD(P)+  (cytosol)
   Genes: D_dichotoma_M_contig2_6274_1

2. RXN-13444
   (3R,5Z,8Z,11Z,14Z,17Z)-3-hydroxydocosapentaenoyl-CoA => (2E,7Z,10Z,13Z,16Z,19Z)-docosahexaenoyl-CoA + H2O  (cytosol)
   Genes: (D_dichotoma_M_contig2329_7891_1 and D_dichotoma_M_contig852_19312_1) or (D_dichotoma_M_contig1057_529_1)

3. RXN-13445
   (2E,7Z,10Z,13Z,16Z,19Z)-docosahexaenoyl-CoA + a reduced two electron carrier => (7Z,10Z,13Z,16Z,19Z)-docosapentaenoyl-CoA + an oxidized electron carrier  (cytosol)
   Genes: (D_dichotoma_M_contig1455_3331_1) or (D_dichotoma_M_contig99_20527_1)

4. RXN-16129
   (9Z,12Z,15Z,18Z,21Z)-3-oxotetracosapentaenoyl-CoA + NADPH + H+ => (3R,9Z,12Z,15Z,18Z,21Z)-3-hydroxytetracosapentaenoyl-CoA + NADP+  (cytosol)
   Genes: D_dichotoma_M_contig2_6274_1

5. RXN-16130
   (3R,9Z,12Z,15Z,18Z,21Z)-3-hydroxytetracosapentaenoyl-CoA => (2E,9Z,12Z,15Z,18Z,21Z)-tetracosahexaenoyl-CoA + H2O  (cytosol)
   Genes: (D_dichotoma_M_contig2329_7891_1 and D_dichotoma_M_contig852_19312_1) or (D_dichotoma_M_contig1057_529_1)

6. RXN-16131
   (2E,9Z,12Z,15Z,18Z,21Z)-tetracosahexaenoyl-CoA + NADPH + H+ => (9Z,12Z,15Z,18Z,21Z)-tetracosapentaenoyl-CoA + NADP+  (cytosol)
   Genes: (D_dichotoma_M_contig1455_3331_1) or (D_dichotoma_M_contig99_20527_1)

7. RXN-16134
   (6Z,9Z,12Z,15Z,18Z,21Z)-tetracosahexaenoyl-CoA + dioxygen => (2E,6Z,9Z,12Z,15Z,18Z,21Z)-tetracosaheptaenoyl-CoA + hydrogen peroxide  (cytosol)
   Genes: (D_dichotoma_M_contig809_18932_1) or (D_dichotoma_M_contig1309_2389_1) or (D_dichotoma_M_contig608_16964_1) or (D_dichotoma_M_contig695_17829_1)

8. enoyl-CoA hydratase
   (2E,6Z,9Z,12Z,15Z,18Z,21Z)-tetracosaheptaenoyl-CoA + H2O => (3S,6Z,9Z,12Z,15Z,18Z,21Z)-3-hydroxytetracosahexaenoyl-CoA  (cytosol)
   Genes: (D_dichotoma_M_contig1328_2516_1) or (D_dichotoma_M_contig210_6862_1) or (D_dichotoma_M_contig42_13643_1) or (D_dichotoma_M_contig1554_3885_1) or (D_dichotoma_M_contig2821_9759_1) or (D_dichotoma_M_contig61_16975_1) or (D_dichotoma_M_contig1085_732_1) or (D_dichotoma_M_contig2049_6548_1 and D_dichotoma_M_contig4988_15226_1) or (D_dichotoma_M_contig3410_11633_1) or (D_dichotoma_M_contig862_19398_1) or (D_dichotoma_M_contig1432_3159_1) or (D_dichotoma_M_contig744_18292_1) or (D_dichotoma_M_contig862_19398_1 and D_dichotoma_M_contig1328_2516_1) or (D_dichotoma_M_contig26_8971_1)

9. acetyl-CoA C-acyltransferase
   (6Z,9Z,12Z,15Z,18Z,21Z)-3-oxotetracosahexaenoyl-CoA + CoA => (4Z,7Z,10Z,13Z,16Z,19Z)-docosahexaenoyl-CoA + acetyl-CoA  (cytosol)
   Genes: (D_dichotoma_M_contig2821_9759_1) or (D_dichotoma_M_contig210_6862_1) or (D_dichotoma_M_contig2060_6614_1) or (D_dichotoma_M_contig1309_2389_1) or (D_dichotoma_M_contig547_16101_1) or (D_dichotoma_M_contig959_20292_1)

Genes: D_dichotoma_M_contig2_6274_1, D_dichotoma_M_contig2329_7891_1, D_dichotoma_M_contig852_19312_1, D_dichotoma_M_contig1057_529_1, D_dichotoma_M_contig1455_3331_1, D_dichotoma_M_contig99_20527_1, D_dichotoma_M_contig809_18932_1, D_dichotoma_M_contig1309_2389_1, D_dichotoma_M_contig608_16964_1, D_dichotoma_M_contig695_17829_1, D_dichotoma_M_contig1328_2516_1, D_dichotoma_M_contig210_6862_1, D_dichotoma_M_contig42_13643_1, D_dichotoma_M_contig1554_3885_1, D_dichotoma_M_contig2821_9759_1, D_dichotoma_M_contig61_16975_1, D_dichotoma_M_contig1085_732_1, D_dichotoma_M_contig2049_6548_1, D_dichotoma_M_contig4988_15226_1, D_dichotoma_M_contig3410_11633_1, D_dichotoma_M_contig862_19398_1, D_dichotoma_M_contig1432_3159_1, D_dichotoma_M_contig744_18292_1, D_dichotoma_M_contig26_8971_1, D_dichotoma_M_contig2060_6614_1, D_dichotoma_M_contig547_16101_1, D_dichotoma_M_contig959_20292_1

Subsystem: docosahexaenoate biosynthesis III (6-desaturase, mammals)